# Vibrio cholerae infection - Luteibacter aegosomaticola
KEGG pathway laes05110
Organism: Luteibacter aegosomaticola (Prokaryotes > Bacteria > other Gammaproteobacteria > Luteibacter)
Derived from the reference map by orthology, which does not show that the pathway is active here.
Class: Human Diseases > Infectious disease: bacterial

[Genes]
* L2Y96_06360: M4 family metallopeptidase [K08604; EC 3.4.24.25]
